Pathway: Butanoate metabolism - Archangium gephyra
KEGG pathway age00650
Organism: Archangium gephyra (Prokaryotes > Bacteria > Myxococcota > Archangium)
Derived from the reference map by orthology, which does not show that the pathway is active here.
Class: Metabolism > Carbohydrate metabolism

Ketone body biosynthesis, acetyl-CoA => acetoacetate/3-hydroxybutyrate/acetone (module M00088, partly present):
(1) Acetyl-CoA <=> Acetoacetyl-CoA. 2 Acetyl-CoA <=> CoA + Acetoacetyl-CoA (R00238, EC 2.3.1.9). Catalysed by acetyl-CoA C-acetyltransferase: AA314_04552, AA314_05492.
(2) Acetoacetyl-CoA + Acetyl-CoA => (S)-3-Hydroxy-3-methylglutaryl-CoA. (S)-3-Hydroxy-3-methylglutaryl-CoA + CoA <=> Acetyl-CoA + H2O + Acetoacetyl-CoA (R01978, EC 2.3.3.10). Catalysed by hydroxymethylglutaryl-CoA synthase: AA314_01892, AA314_03270.
(3) (S)-3-Hydroxy-3-methylglutaryl-CoA => Acetoacetate + Acetyl-CoA. (S)-3-Hydroxy-3-methylglutaryl-CoA <=> Acetyl-CoA + Acetoacetate (R01360, EC 4.1.3.4). Catalysed by hydroxymethylglutaryl-CoA lyase: AA314_05367.
(4) Acetoacetate <=> (R)-3-Hydroxybutanoate. (R)-3-Hydroxybutanoate + NAD+ <=> Acetoacetate + NADH + H+ (R01361, EC 1.1.1.30). Catalysed by 3-hydroxybutyrate dehydrogenase: AA314_08944.
(5) From the product of step 3: Acetoacetate => Acetone. Reaction R01366. No gene is listed for this step.

Further reactions:
Succinate semialdehyde => Succinate. Succinate semialdehyde + NAD+ + H2O <=> Succinate + NADH + H+ (R00713, EC 1.2.1.16). Catalysed by succinate-semialdehyde dehydrogenase / glutarate-semialdehyde dehydrogenase: AA314_01550.
Succinate semialdehyde => Succinate. Succinate semialdehyde + NADP+ + H2O <=> Succinate + NADPH + H+ (R00714, EC 1.2.1.16, 1.2.1.79). Catalysed by succinate-semialdehyde dehydrogenase / glutarate-semialdehyde dehydrogenase: AA314_01550.
Acetoacetate <=> Acetoacetyl-CoA. Succinyl-CoA + Acetoacetate <=> Succinate + Acetoacetyl-CoA (R00410, EC 2.8.3.5). Catalysed by 3-oxoacid CoA-transferase: AA314_04483; 3-oxoacid CoA-transferase subunit A: AA314_05491; 3-oxoacid CoA-transferase subunit B: AA314_05490.
Succinate <=> Fumarate. Quinone + Succinate <=> Hydroquinone + Fumarate (R02164, EC 1.3.5.1). Catalysed by succinate dehydrogenase flavoprotein subunit: AA314_05042; succinate dehydrogenase iron-sulfur subunit: AA314_05043; succinate dehydrogenase cytochrome b subunit: AA314_02257.
Pyruvate => (S)-2-Acetolactate. (S)-2-Acetolactate + CO2 <=> 2 Pyruvate (R00226, EC 2.2.1.6). Catalysed by acetolactate synthase I/II/III large subunit: AA314_01881, AA314_06815.
(R)-Acetoin <=> (R,R)-Butane-2,3-diol. (R,R)-Butane-2,3-diol + NAD+ <=> (R)-Acetoin + NADH + H+ (R02946, EC 1.1.1.4). Catalysed by alcohol / (R,R)-butanediol / aldehyde dehydrogenase: AA314_06074.
Butanoyl-CoA => Crotonoyl-CoA. Butanoyl-CoA + FAD <=> FADH2 + Crotonoyl-CoA (R01175, EC 1.3.8.1). Catalysed by butyryl-CoA dehydrogenase: AA314_05496.
Crotonoyl-CoA <=> (S)-3-Hydroxybutanoyl-CoA. (S)-3-Hydroxybutanoyl-CoA <=> Crotonoyl-CoA + H2O (R03026, EC 4.2.1.150, 4.2.1.17). Catalysed by short-chain-enoyl-CoA hydratase: AA314_05497; 3-hydroxyacyl-CoA dehydrogenase / enoyl-CoA hydratase / 3-hydroxybutyryl-CoA epimerase: AA314_03500.
(S)-3-Hydroxybutanoyl-CoA <=> Acetoacetyl-CoA. (S)-3-Hydroxybutanoyl-CoA + NAD+ <=> Acetoacetyl-CoA + NADH + H+ (R01975, EC 1.1.1.35). Catalysed by 3-hydroxyacyl-CoA dehydrogenase / enoyl-CoA hydratase / 3-hydroxybutyryl-CoA epimerase: AA314_03500; 3-hydroxyacyl-CoA dehydrogenase: AA314_03674, AA314_07028.
(S)-3-Hydroxybutanoyl-CoA <=> Acetoacetyl-CoA. (S)-3-Hydroxybutanoyl-CoA + NADP+ <=> Acetoacetyl-CoA + NADPH + H+ (R01976, EC 1.1.1.157). Catalysed by 3-hydroxybutyryl-CoA dehydrogenase: AA314_03874, AA314_05498.
(S)-3-Hydroxybutanoyl-CoA <=> (R)-3-Hydroxybutanoyl-CoA (R03276, EC 5.1.2.3). Catalysed by 3-hydroxyacyl-CoA dehydrogenase / enoyl-CoA hydratase / 3-hydroxybutyryl-CoA epimerase: AA314_03500.
(R)-3-Hydroxybutanoyl-CoA <=> Poly-beta-hydroxybutyrate. n (R)-3-Hydroxybutanoyl-CoA <=> Poly-beta-hydroxybutyrate + n CoA (R04254, EC 2.3.1.304). Catalysed by poly[(R)-3-hydroxyalkanoate] polymerase subunit PhaC: AA314_03093.
4-Hydroxybutanoic acid <=> Succinate semialdehyde. 4-Hydroxybutanoic acid + NAD+ <=> Succinate semialdehyde + NADH + H+ (R01644, EC 1.1.1.61). Catalysed by 4-hydroxybutyrate dehydrogenase: AA314_08031.
2-Hydroxyglutarate <=> 2-Hydroxyglutaryl-CoA. Acetyl-CoA + 2-Hydroxyglutarate <=> Acetate + 2-Hydroxyglutaryl-CoA (R04000, EC 2.8.3.12). Catalysed by glutaconate CoA-transferase, subunit A: AA314_03267; glutaconate CoA-transferase, subunit B: AA314_03268.
